Organism: Actinopolymorpha rutila. Proteins placed by automatic annotation (unreviewed entries).

Member: enoyl-[acyl-carrier-protein] reductase (NADH) (EC 1.3.1.9). Genes: F4554_002276 (A0A852ZCU8)
  a 2,3-saturated acyl-[ACP] + NAD(+) = a (2E)-enoyl-[ACP] + NADH + H(+) [RHEA:10240]

Pathway: mycolic acid biosynthesis (lipid metabolism) in Actinopolymorpha rutila.
